A KEGG organism pathway
Organism: Arsenophonus nasoniae (Prokaryotes > Bacteria > Enterobacteria > Arsenophonus)
Projected from a reference pathway through KEGG orthologs, so not all of it need apply to this organism.

[Reactions]
  L-Tyrosine <=> 3-(4-Hydroxyphenyl)pyruvate. L-Tyrosine + 2-Oxoglutarate <=> 3-(4-Hydroxyphenyl)pyruvate + L-Glutamate (R00734, EC 2.6.1.1, 2.6.1.57). Catalysed by aspartate aminotransferase: aspC (ArsFIN_13880); aromatic-amino-acid transaminase: tyrB (ArsFIN_38070).
  Succinate semialdehyde => Succinate. Succinate semialdehyde + NAD+ + H2O <=> Succinate + NADH + H+ (R00713, EC 1.2.1.16). Catalysed by succinate-semialdehyde dehydrogenase / glutarate-semialdehyde dehydrogenase: gabD (ArsFIN_08520).
  Succinate semialdehyde => Succinate. Succinate semialdehyde + NADP+ + H2O <=> Succinate + NADPH + H+ (R00714, EC 1.2.1.16, 1.2.1.79). Catalysed by succinate-semialdehyde dehydrogenase / glutarate-semialdehyde dehydrogenase: gabD.
  3,4-Dihydroxyphenylethyleneglycol <=> 3,4-Dihydroxymandelaldehyde. 3,4-Dihydroxyphenylethyleneglycol + NAD+ <=> 3,4-Dihydroxymandelaldehyde + NADH + H+ (R04880, EC 1.1.1.1). Catalysed by acetaldehyde dehydrogenase / alcohol dehydrogenase: adhE (ArsFIN_19930); alcohol dehydrogenase: adhB (ArsFIN_12510).

The pathway described above: Tyrosine metabolism - Arsenophonus nasoniae
KEGG pathway ans00350
Class: Metabolism > Amino acid metabolism
